Organism: Puccinia graminis f. sp. tritici CRL 75-36-700-3. Proteins placed by automatic annotation (unreviewed entries).

Member: tRNA 4-demethylwyosine synthase (AdoMet-dependent) (EC 4.1.3.44). Genes: PGTG_08343 (E3KDF1)
  N(1)-methylguanosine(37) in tRNA(Phe) + pyruvate + S-adenosyl-L-methionine = 4-demethylwyosine(37) in tRNA(Phe) + 5'-deoxyadenosine + L-methionine + CO2 + H2O [RHEA:36347]
Member: tRNA(Phe) [7-(3-amino-3-carboxypropyl)wyosine(37)-O]-methyltransferase (EC 2.1.1.290); tRNA(Phe) {7-[3-amino-3-(methoxycarbonyl)propyl]wyosine(37)-N}-methoxycarbonyltransferase (EC 2.3.1.231). Genes: PGTG_17062 (E3L2T8)
  7-[(3S)-3-amino-3-carboxypropyl]wyosine(37) in tRNA(Phe) + S-adenosyl-L-methionine = 7-[(3S)-(3-amino-3-methoxycarbonyl)propyl]wyosine(37) in tRNA(Phe) + S-adenosyl-L-homocysteine [RHEA:36903]
  7-[(3S)-(3-amino-3-methoxycarbonyl)propyl]wyosine(37) in tRNA(Phe) + S-adenosyl-L-methionine + CO2 = wybutosine(37) in tRNA(Phe) + S-adenosyl-L-homocysteine + 2 H(+) [RHEA:37119]

Pathway: wybutosine-tRNA(Phe) biosynthesis (trna modification) in Puccinia graminis f. sp. tritici CRL 75-36-700-3.
